L-valine biosynthesis in Aequorivita antarctica

Class: Amino-acid biosynthesis. Proteins placed by automatic annotation (unreviewed entries).

Sub-pathway: L-valine from pyruvate
Step 4 of 4: branched-chain-amino-acid transaminase (EC 2.6.1.42). Genes: ESU54_12265 (A0A5C6YZG1)
  L-leucine + 2-oxoglutarate = 4-methyl-2-oxopentanoate + L-glutamate [RHEA:18321]
  L-valine + 2-oxoglutarate = 3-methyl-2-oxobutanoate + L-glutamate [RHEA:24813]
  L-isoleucine + 2-oxoglutarate = (S)-3-methyl-2-oxopentanoate + L-glutamate [RHEA:24801]
